Pathway: Carbon fixation pathways in prokaryotes - Natronoglycomyces albus
KEGG pathway nav00720
Organism: Natronoglycomyces albus (Prokaryotes > Bacteria > Actinomycetota > Natronoglycomyces)
Genes are placed on KEGG's reference pathway by orthology. The organism may not use every step.
Class: Metabolism > Energy metabolism

## Phosphate acetyltransferase-acetate kinase pathway, acetyl-CoA => acetate (module M00579, complete in this genome)
1. Acetyl-CoA <=> Acetyl phosphate. Acetyl-CoA + Orthophosphate <=> CoA + Acetyl phosphate (R00230, EC 2.3.1.8). Catalysed by phosphate acetyltransferase: pta (JQS30_09570).
2. Acetyl phosphate <=> Acetate. ATP + Acetate <=> ADP + Acetyl phosphate (R00315, EC 2.7.2.1). Catalysed by acetate kinase: JQS30_09565.

## Reductive citrate cycle (Arnon-Buchanan cycle) (module M00173, partly present)
1. Acetyl-CoA => Pyruvate. 2 Reduced ferredoxin + Acetyl-CoA + CO2 + 2 H+ <=> 2 Oxidized ferredoxin + Pyruvate + CoA (R01196, EC 1.2.7.11). Catalysed by 2-oxoglutarate/2-oxoacid ferredoxin oxidoreductase subunit alpha: JQS30_02745; 2-oxoglutarate/2-oxoacid ferredoxin oxidoreductase subunit beta: JQS30_02740.
2. Pyruvate => Phosphoenolpyruvate. ATP + Pyruvate + Orthophosphate <=> AMP + Phosphoenolpyruvate + Diphosphate (R00206, EC 2.7.9.1). Catalysed by pyruvate, orthophosphate dikinase: JQS30_05190.
3. Phosphoenolpyruvate => Oxaloacetate. Orthophosphate + Oxaloacetate <=> H2O + Phosphoenolpyruvate + CO2 (R00345, EC 4.1.1.31). Catalysed by phosphoenolpyruvate carboxylase: ppc (JQS30_12490).
4. Oxaloacetate => (S)-Malate. (S)-Malate + NAD+ <=> Oxaloacetate + NADH + H+ (R00342, EC 1.1.1.37). Catalysed by malate dehydrogenase: mdh (JQS30_13550).
5. (S)-Malate <=> Fumarate. (S)-Malate <=> Fumarate + H2O (R01082, EC 4.2.1.2). Catalysed by fumarate hydratase, class I: JQS30_16420.
6. Fumarate <=> Succinate. Quinone + Succinate <=> Hydroquinone + Fumarate (R02164, EC 1.3.5.1). Catalysed by succinate dehydrogenase flavoprotein subunit: JQS30_08025, JQS30_12620; succinate dehydrogenase iron-sulfur subunit: JQS30_08020, JQS30_12625; succinate dehydrogenase cytochrome b subunit: JQS30_08030.
7. Succinate => Succinyl-CoA. ATP + Succinate + CoA <=> ADP + Orthophosphate + Succinyl-CoA (R00405, EC 6.2.1.5). Catalysed by succinyl-CoA synthetase alpha subunit: sucD (JQS30_13610); succinyl-CoA synthetase beta subunit: sucC (JQS30_13605).
8. Succinyl-CoA => 2-Oxoglutarate. 2 Reduced ferredoxin + Succinyl-CoA + CO2 + 2 H+ <=> 2 Oxidized ferredoxin + 2-Oxoglutarate + CoA (R01197, EC 1.2.7.11, 1.2.7.3). Catalysed by 2-oxoglutarate/2-oxoacid ferredoxin oxidoreductase subunit alpha: JQS30_02745; 2-oxoglutarate/2-oxoacid ferredoxin oxidoreductase subunit beta: JQS30_02740.
9. 2-Oxoglutarate => Isocitrate. Isocitrate + NADP+ <=> 2-Oxoglutarate + CO2 + NADPH + H+ (R00267, EC 1.1.1.42). Catalysed by isocitrate dehydrogenase: JQS30_15205.
10. Isocitrate => cis-Aconitate. Isocitrate <=> cis-Aconitate + H2O (R01900, EC 4.2.1.3). Catalysed by aconitate hydratase A / 2-methylisocitrate dehydratase: acnA (JQS30_09955).
11. cis-Aconitate => Citrate. Citrate <=> cis-Aconitate + H2O (R01325, EC 4.2.1.3). Catalysed by aconitate hydratase A / 2-methylisocitrate dehydratase: acnA.
12. Citrate => (3S)-Citryl-CoA. Reaction R01322. No gene is listed for this step.
13. (3S)-Citryl-CoA => Oxaloacetate + Acetyl-CoA. Reaction R00354. No gene is listed for this step.

## Further reactions
Acetyl-CoA => Malonyl-CoA. ATP + Acetyl-CoA + HCO3- <=> ADP + Orthophosphate + Malonyl-CoA (R00742, EC 6.4.1.2). Catalysed by acetyl-CoA carboxylase biotin carboxyl carrier protein: JQS30_11670.
(S)-Methylmalonyl-CoA => (R)-Methylmalonyl-CoA. (R)-Methylmalonyl-CoA <=> (S)-Methylmalonyl-CoA (R02765, EC 5.1.99.1). Catalysed by methylmalonyl-CoA/ethylmalonyl-CoA epimerase: mce (JQS30_03405).
(R)-Methylmalonyl-CoA <=> Succinyl-CoA (R00833, EC 5.4.99.2). Catalysed by methylmalonyl-CoA mutase, N-terminal domain: JQS30_02250; methylmalonyl-CoA mutase, C-terminal domain: JQS30_13600.
Acetoacetyl-CoA => Acetyl-CoA. 2 Acetyl-CoA <=> CoA + Acetoacetyl-CoA (R00238, EC 2.3.1.9). Catalysed by acetyl-CoA C-acetyltransferase: JQS30_03410.
10-Formyltetrahydrofolate => 5,10-Methenyltetrahydrofolate. 5,10-Methenyltetrahydrofolate + H2O <=> 10-Formyltetrahydrofolate + H+ (R01655, EC 3.5.4.9). Catalysed by methylenetetrahydrofolate dehydrogenase (NADP+) / methenyltetrahydrofolate cyclohydrolase: JQS30_05345; methenyltetrahydrofolate cyclohydrolase: JQS30_05350.
5,10-Methenyltetrahydrofolate => 5,10-Methylenetetrahydrofolate. 5,10-Methylenetetrahydrofolate + NADP+ <=> 5,10-Methenyltetrahydrofolate + NADPH (R01220, EC 1.5.1.5). Catalysed by methylenetetrahydrofolate dehydrogenase (NADP+) / methenyltetrahydrofolate cyclohydrolase: JQS30_05345.
5,10-Methylenetetrahydrofolate => 5-Methyltetrahydrofolate. 5-Methyltetrahydrofolate + NAD+ <=> 5,10-Methylenetetrahydrofolate + NADH + H+ (R07168, EC 1.5.1.54). Catalysed by methylenetetrahydrofolate reductase (NADH): metF (JQS30_08640).
Acetate => Acetyl-CoA. ATP + Acetate + CoA <=> AMP + Diphosphate + Acetyl-CoA (R00235, EC 6.2.1.1). Catalysed by acetyl-CoA synthetase: acs (JQS30_01935).

## Modules complete in this genome
Phosphate acetyltransferase-acetate kinase pathway, acetyl-CoA => acetate (M00579)
